Organism: Chenopodium quinoa
Source: MapMan bin assignment (MapMan store resource 546)

4-epimerase (7):
aur62004196-ra, aur62010505-ra, aur62017396-ra, aur62018558-ra, aur62020860-ra, aur62028399-ra, aur62039762-ra

Salvage (2):
aur62021329-ra aur62033244-ra

MapMan bin: Carbohydrate metabolism > nucleotide sugar biosynthesis > UDP-D-galacturonic acid biosynthesis
Identifier: 3.13.4
Parent bin: Carbohydrate metabolism > nucleotide sugar biosynthesis
Child terms with annotated genes: Carbohydrate metabolism > nucleotide sugar biosynthesis > UDP-D-galacturonic acid biosynthesis > UDP-D-glucuronic acid 4-epimerase (7); Carbohydrate metabolism > nucleotide sugar biosynthesis > UDP-D-galacturonic acid biosynthesis > salvage biosynthesis (2)
